AGORA2 Bacteroides fragilis ERR1204056: Lysine metabolism
Organism: Bacteroides fragilis ERR1204056
7 reactions and 4 genes.

1. L,L-diaminopimelate aminotransferase (26DAPLLAT), EC 2.6.1.83
   LL-2,6-Diaminoheptanedioate + 2-Oxoglutarate ⇌ L-glutamate + H2O + H+ + 2,3,4,5-Tetrahydrodipicolinate  (cytosol)
   Genes: ERR1204056.contigs.RAST.CDS.1946

2. Dihydrodipicolinate reductase (NADPH), reversible (DHDPRyr), EC 1.3.1.26
   2,3-Dihydrodipicolinate + H+ + NADPH ⇌ NADP+ + 2,3,4,5-Tetrahydrodipicolinate  (cytosol)

3. diaminopimelate epimerase (DAPE), EC 5.1.1.7
   LL-2,6-Diaminoheptanedioate ⇌ meso-2,6-Diaminoheptanedioate  (cytosol)
   Genes: ERR1204056.contigs.RAST.CDS.1947

4. diaminopimelate decarboxylase (DAPDC), EC 4.1.1.20
   meso-2,6-Diaminoheptanedioate + H+ → CO2 + L-lysine  (cytosol)
   Genes: ERR1204056.contigs.RAST.CDS.2018

5. Lysine 2,3-aminomutase (EC 5.4.3.2) (LYSAM)
   L-lysine ⇌ (3S)-3,6-Diaminohexanoate  (cytosol)
   Genes: ERR1204056.contigs.RAST.CDS.3808

6. dihydrodipicolinate synthase (DHDPS), EC 4.3.3.7
   L-Aspartate 4-semialdehyde + Pyruvate → 2,3-Dihydrodipicolinate + 2 H2O + H+  (cytosol)

7. L-2-Amino-6-oxopimelate conversion to 2,3,4,5-Tetrahydrodipicolinate (spontaneous) (L2A6ODs)
   L-2-Amino-6-oxopimelate → H2O + H+ + 2,3,4,5-Tetrahydrodipicolinate  (cytosol)